One subsystem of AGORA2 Actinomyces cardiffensis F0333, a genome-scale metabolic model of Actinomyces cardiffensis F0333, version 2.01: 8 reactions and 5 genes.

1. Amylomaltase (maltotriose), EC 2.4.1.25
   Maltose + maltotriose → D-glucose + Maltotetraose  (cytosol)
   Genes: g.32379.CDS.1261

2. Amylomaltase (maltotetraose), EC 2.4.1.25
   Maltose + Maltotetraose → D-glucose + maltopentaose  (cytosol)
   Genes: g.32379.CDS.1261

3. Amylomaltase (maltopentaose), EC 2.4.1.25
   Maltose + maltopentaose → D-glucose + Maltohexaose  (cytosol)
   Genes: g.32379.CDS.1261

4. Amylomaltase (maltohexaose), EC 2.4.1.25
   Maltose + Maltohexaose → D-glucose + maltoheptaose  (cytosol)
   Genes: g.32379.CDS.1261

5. beta-fructofuranosidase, EC 3.2.1.26
   H2O + Sucrose 6-phosphate → D-Fructose + D-Glucose 6-phosphate  (cytosol)
   Genes: g.32379.CDS.1173

6. glycogen phosphorylase
   Glycogen + phosphate → D-Glucose 1-phosphate  (cytosol)
   Genes: g.32379.CDS.1876

7. 3 phospho D glyceroyl phosphate alpha D glucose 1 phosphate 6 phosphotransferase
   3-Phospho-D-glyceroyl phosphate + D-Glucose 1-phosphate ⇌ 3-Phospho-D-glycerate + Alpha-D-Glucose 1,6-bisphosphate  (cytosol)
   Genes: g.32379.CDS.476

8. Alpha-Glucosidase, EC 3.2.1.20
   H2O + Maltose → 2 D-glucose  (cytosol)
   Genes: g.32379.CDS.601

Genes: g.32379.CDS.1261, g.32379.CDS.1173, g.32379.CDS.476, g.32379.CDS.1876, g.32379.CDS.601

Subsystem: Starch and sucrose metabolism